Organism: Callaeas wilsoni. Proteins placed by automatic annotation (unreviewed entries).

Sub-pathway: L-methionine from L-homocysteine (MetH route)
Step 1 of 1: methionine synthase (EC 2.1.1.13). Genes: Mtr_0 (CALWIL_R09222, A0A7L4KNI0)
  (6S)-5-methyl-5,6,7,8-tetrahydrofolate + L-homocysteine = (6S)-5,6,7,8-tetrahydrofolate + L-methionine [RHEA:11172]

Not placed at a step:
Other members. Genes: Bhmt (CALWIL_R14454, A0A7L4LJJ3)

Pathway: L-methionine biosynthesis via de novo pathway (amino-acid biosynthesis) in Callaeas wilsoni.
